Oxidative phosphorylation in Veronia nyctiphanis

Class: Energy metabolism. Proteins placed by automatic annotation (unreviewed entries).

Member: cytochrome-c oxidase (EC 7.1.1.9). Genes: ctaD (CS022_12175, A0A4Q0YPR4)
  4 Fe(II)-[cytochrome c] + O2 + 8 H(+)(in) = 4 Fe(III)-[cytochrome c] + 2 H2O + 4 H(+)(out) [RHEA:11436]
Other members. Genes: ccoP (CS022_04650, A0A4Q0YVT9)
